Protein homeostasis > ubiquitin-proteasome system > N-degron pathways > Pro/N-degron pathway > GID ubiquitination complex > ubiquitin ligase component GID2
Zoysia japonica ssp. nagirizaki, MapMan bin assignment (PLAZA 5.0)

Identifier: 19.2.1.3.1.2
Parent bin: Protein homeostasis > ubiquitin-proteasome system > N-degron pathways > Pro/N-degron pathway > GID ubiquitination complex

Genes assigned to this bin (1):
- Zjn_sc00069.1.g02710.1.am.mk
